Organism: Brassica napus
Source: MapMan bin assignment (PLAZA 5.0)

Genes assigned to this bin (17):
A01p40260, A03p38130, A03p48540, A04p29240, A05p07860, A05p36290, A08p00360, A10p33740, C01p51740, C03p46290, C03p93040, C04p09510, C04p66470, C05p54600, C06p16200, C07p46640, C09p74660

MapMan bin: Solute transport > carrier-mediated transport > CDF superfamily > CaCA family > cation antiporter (CAX)
Identifier: 24.2.9.1.1
Parent bin: Solute transport > carrier-mediated transport > CDF superfamily > CaCA family
